One subsystem of AGORA2 Brachyspira aalborgi PC2022III, a genome-scale metabolic model of Brachyspira aalborgi PC2022III, version 2.01: 4 reactions and 5 genes.

1. (5-Glutamyl)-peptide:amino-acid 5-glutamyltransferase, EC 2.3.2.2
   L-3-Cyanoalanine + L-glutamate + proton <=> gamma-Glutamyl-beta-cyanoalanine + Water  (cytosol)
   Genes: Brachyspira_aalborgi_PC2022III__.RAST.CDS.931

2. (5-Glutamyl)-peptide:amino-acid 5-glutamyltransferase, EC 2.3.2.2
   L-3-Cyanoalanine + L-glutamate + 2 proton => gamma-Glutamyl-3-aminopropiononitrile + Carbon dioxide + Water  (cytosol)
   Genes: Brachyspira_aalborgi_PC2022III__.RAST.CDS.931

3. Alanyl Aminopeptidase (Cys-Gly), EC 3.4.11.1, 3.4.11.2, 3.4.11.23, 3.4.13.-, 3.4.13.18
   L-cysteinylglycine + Water => L-cysteine + Glycine  (cytosol)
   Genes: Brachyspira_aalborgi_PC2022III__.RAST.CDS.145 or Brachyspira_aalborgi_PC2022III__.RAST.CDS.2021 or (Brachyspira_aalborgi_PC2022III__.RAST.CDS.2250 or Brachyspira_aalborgi_PC2022III__.RAST.CDS.7)

4. Gamma-glutamyltransferase, EC 2.3.2.2
   L-cysteinylglycine + L-glutamate => Reduced glutathione + Water  (cytosol)
   Genes: Brachyspira_aalborgi_PC2022III__.RAST.CDS.931

Genes: Brachyspira_aalborgi_PC2022III__.RAST.CDS.931, Brachyspira_aalborgi_PC2022III__.RAST.CDS.145, Brachyspira_aalborgi_PC2022III__.RAST.CDS.2021, Brachyspira_aalborgi_PC2022III__.RAST.CDS.2250, Brachyspira_aalborgi_PC2022III__.RAST.CDS.7

Subsystem: Glutathione metabolism